# gene03650-v1.0-hybrid targets

Organism: Fragaria vesca
Source: PlantRegMap
Method: promoter scan with the factor's binding motif, no further support

Genes with the motif in their promoter (196):
gene29122-v1.0-hybrid, gene32171-v1.0-hybrid, gene24509-v1.0-hybrid, gene02694-v1.0-hybrid, gene18228-v1.0-hybrid, gene00861-v1.0-hybrid, gene02519-v1.0-hybrid, gene06633-v1.0-hybrid, gene16726-v1.0-hybrid, gene24613-v1.0-hybrid, gene18503-v1.0-hybrid, gene01055-v1.0-hybrid, gene18345-v1.0-hybrid, gene29018-v1.0-hybrid, gene00678-v1.0-hybrid, gene01113-v1.0-hybrid, gene00306-v1.0-hybrid, gene14099-v1.0-hybrid, gene02258-v1.0-hybrid, gene13568-v1.0-hybrid, gene07765-v1.0-hybrid, gene31122-v1.0-hybrid, gene06785-v1.0-hybrid, gene16975-v1.0-hybrid, gene34361-v1.0-hybrid,
gene18765-v1.0-hybrid, gene26131-v1.0-hybrid, gene14616-v1.0-hybrid, gene26999-v1.0-hybrid, gene03888-v1.0-hybrid, gene24117-v1.0-hybrid, gene32160-v1.0-hybrid, gene09082-v1.0-hybrid, gene01108-v1.0-hybrid, gene03556-v1.0-hybrid, gene19311-v1.0-hybrid, gene11609-v1.0-hybrid, gene01582-v1.0-hybrid, gene01552-v1.0-hybrid, gene00946-v1.0-hybrid, gene13692-v1.0-hybrid, gene31438-v1.0-hybrid, gene32556-v1.0-hybrid, gene04218-v1.0-hybrid, gene15914-v1.0-hybrid, gene13556-v1.0-hybrid, gene16861-v1.0-hybrid, gene27258-v1.0-hybrid, gene29519-v1.0-hybrid, gene21609-v1.0-hybrid,
gene00205-v1.0-hybrid, gene06553-v1.0-hybrid, gene11008-v1.0-hybrid, gene10757-v1.0-hybrid, gene29123-v1.0-hybrid, gene22922-v1.0-hybrid, gene15726-v1.0-hybrid, gene10959-v1.0-hybrid, gene02729-v1.0-hybrid, gene18036-v1.0-hybrid, gene08791-v1.0-hybrid, gene19556-v1.0-hybrid, gene21855-v1.0-hybrid, gene18104-v1.0-hybrid, gene08792-v1.0-hybrid, gene12838-v1.0-hybrid, gene17729-v1.0-hybrid, gene24103-v1.0-hybrid, gene31549-v1.0-hybrid, gene01680-v1.0-hybrid, gene15114-v1.0-hybrid, gene09646-v1.0-hybrid, gene20429-v1.0-hybrid, gene25538-v1.0-hybrid, gene00444-v1.0-hybrid,
gene07493-v1.0-hybrid, gene07962-v1.0-hybrid, gene31707-v1.0-hybrid, gene31439-v1.0-hybrid, gene19090-v1.0-hybrid, gene31215-v1.0-hybrid, gene21047-v1.0-hybrid, gene30073-v1.0-hybrid, gene29556-v1.0-hybrid, gene34830-v1.0-hybrid, gene09953-v1.0-hybrid, gene11283-v1.0-hybrid, gene11427-v1.0-hybrid, gene03108-v1.0-hybrid, gene08427-v1.0-hybrid, gene03889-v1.0-hybrid, gene21897-v1.0-hybrid, gene01506-v1.0-hybrid, gene31806-v1.0-hybrid, gene30007-v1.0-hybrid, gene23304-v1.0-hybrid, gene19963-v1.0-hybrid, gene05037-v1.0-hybrid, gene04856-v1.0-hybrid, gene01313-v1.0-hybrid,
gene23626-v1.0-hybrid, gene08572-v1.0-hybrid, gene09696-v1.0-hybrid, gene22784-v1.0-hybrid, gene26506-v1.0-hybrid, gene23356-v1.0-hybrid, gene21854-v1.0-hybrid, gene15669-v1.0-hybrid, gene28300-v1.0-hybrid, gene26194-v1.0-hybrid, gene14425-v1.0-hybrid, gene28155-v1.0-hybrid, gene08277-v1.0-hybrid, gene34475-v1.0-hybrid, gene16188-v1.0-hybrid, gene19950-v1.0-hybrid, gene08349-v1.0-hybrid, gene07336-v1.0-hybrid, gene34260-v1.0-hybrid, gene00762-v1.0-hybrid, gene27397-v1.0-hybrid, gene00171-v1.0-hybrid, gene13741-v1.0-hybrid, gene11210-v1.0-hybrid, gene30509-v1.0-hybrid,
gene06552-v1.0-hybrid, gene25293-v1.0-hybrid, gene32549-v1.0-hybrid, gene16357-v1.0-hybrid, gene02254-v1.0-hybrid, gene04217-v1.0-hybrid, gene25234-v1.0-hybrid, gene32200-v1.0-hybrid, gene16271-v1.0-hybrid, gene32360-v1.0-hybrid, gene31583-v1.0-hybrid, gene14301-v1.0-hybrid, gene26880-v1.0-hybrid, gene09336-v1.0-hybrid, gene11950-v1.0-hybrid, gene30549-v1.0-hybrid, gene20400-v1.0-hybrid, gene11521-v1.0-hybrid, gene05098-v1.0-hybrid, gene20593-v1.0-hybrid, gene28156-v1.0-hybrid, gene13634-v1.0-hybrid, gene17974-v1.0-hybrid, gene22289-v1.0-hybrid, gene34126-v1.0-hybrid,
gene25410-v1.0-hybrid, gene30810-v1.0-hybrid, gene30429-v1.0-hybrid, gene23129-v1.0-hybrid, gene09867-v1.0-hybrid, gene00411-v1.0-hybrid, gene21987-v1.0-hybrid, gene20297-v1.0-hybrid, gene25439-v1.0-hybrid, gene25867-v1.0-hybrid, gene06577-v1.0-hybrid, gene12933-v1.0-hybrid, gene14078-v1.0-hybrid, gene16358-v1.0-hybrid, gene04795-v1.0-hybrid, gene08020-v1.0-hybrid, gene17316-v1.0-hybrid, gene05550-v1.0-hybrid, gene33984-v1.0-hybrid, gene34831-v1.0-hybrid, gene06578-v1.0-hybrid, gene20296-v1.0-hybrid, gene12042-v1.0-hybrid, gene19654-v1.0-hybrid, gene29518-v1.0-hybrid,
gene05668-v1.0-hybrid, gene18131-v1.0-hybrid, gene07373-v1.0-hybrid, gene26879-v1.0-hybrid, gene32361-v1.0-hybrid, gene00447-v1.0-hybrid, gene18595-v1.0-hybrid, gene23385-v1.0-hybrid, gene32481-v1.0-hybrid, gene24295-v1.0-hybrid, gene23130-v1.0-hybrid, gene29087-v1.0-hybrid, gene19452-v1.0-hybrid, gene14629-v1.0-hybrid, gene07529-v1.0-hybrid, gene35150-v1.0-hybrid, gene14329-v1.0-hybrid, gene27667-v1.0-hybrid, gene17396-v1.0-hybrid, gene21048-v1.0-hybrid, gene25440-v1.0-hybrid
